Coenzyme A biosynthesis in Pseudorhodobacter antarcticus

Class: Cofactor biosynthesis. Proteins placed by automatic annotation (unreviewed entries).

Sub-pathway: CoA from (R)-pantothenate
Step 1 of 5: pantothenate kinase (EC 2.7.1.33). Genes: coaX (SAMN05216227_101336, A0A1H8GA71)
  (R)-pantothenate + ATP = (R)-4'-phosphopantothenate + ADP + H(+) [RHEA:16373]
Step 3 of 5: phosphopantothenoylcysteine decarboxylase (EC 4.1.1.36); phosphopantothenate--cysteine ligase (CTP) (EC 6.3.2.5). Genes: coaBC (SAMN05216227_101275, A0A1H8G020)
  N-[(R)-4-phosphopantothenoyl]-L-cysteine + H(+) = (R)-4'-phosphopantetheine + CO2 [RHEA:16793]
  (R)-4'-phosphopantothenate + L-cysteine + CTP = N-[(R)-4-phosphopantothenoyl]-L-cysteine + CMP + diphosphate + H(+) [RHEA:19397]
Step 4 of 5: pantetheine-phosphate adenylyltransferase (EC 2.7.7.3). Genes: coaD (SAMN05216227_100395, A0A1H8BRJ4)
  (R)-4'-phosphopantetheine + ATP + H(+) = 3'-dephospho-CoA + diphosphate [RHEA:19801]
Step 5 of 5: dephospho-CoA kinase (EC 2.7.1.24). Genes: coaE (SAMN05216227_100418, A0A1H8C3X9)
  3'-dephospho-CoA + ATP = ADP + CoA + H(+) [RHEA:18245]
